Porphyrin metabolism - Sphingomonas sp. KC8
KEGG pathway spkc00860
Organism: Sphingomonas sp. KC8 (Prokaryotes > Bacteria > Alphaproteobacteria > Sphingomonas)
The steps and any description are KEGG's general ones. This genome's genes are matched to them by orthology.
Class: Metabolism > Metabolism of cofactors and vitamins

Porphyrins are a group of chemical compounds with the backbone ring structure consisting of four linked pyrrole units. Metal complexes of porphyrins, as well as those of corrinoids with the one-carbon shorter ring structure, play important biological roles. They include iron-containing heme, magnesium-containing chlorophyll, nickel-containing coenzyme F430 and cobalt-containing cobamide (such as vitamin B12 coenzyme) as shown in this map.

Cobalamin biosynthesis, cobyrinate a,c-diamide => cobalamin (module M00122, complete in this genome)
Step 1: Cob(II)yrinate a,c diamide => Adenosyl cobyrinate a,c diamide. 2 ATP + 2 Cob(II)yrinate a,c diamide + [Reduced NADPH---hemoprotein reductase] <=> 2 Triphosphate + 2 Adenosyl cobyrinate a,c diamide + [Oxidized NADPH---hemoprotein reductase] (R12184, EC 2.5.1.17). Catalysed by cob(I)alamin adenosyltransferase: KC8_11620; cob(I)alamin adenosyltransferase: KC8_10935.
Step 2: Adenosyl cobyrinate a,c diamide => Adenosyl cobyrinate hexaamide. Adenosyl cobyrinate a,c diamide + 4 L-Glutamine + 4 ATP + 4 H2O <=> Adenosyl cobyrinate hexaamide + 4 L-Glutamate + 4 Orthophosphate + 4 ADP (R05225, EC 6.3.5.10). Catalysed by adenosylcobyric acid synthase: KC8_09700.
Step 3: Adenosyl cobyrinate hexaamide => Adenosyl cobinamide. ATP + Adenosyl cobyrinate hexaamide + (R)-1-Aminopropan-2-ol <=> ADP + Orthophosphate + Adenosyl cobinamide (R07302, EC 6.3.1.10). Catalysed by cobalamin biosynthesis protein CobC: KC8_09690; adenosylcobinamide-phosphate synthase: KC8_09695.
Step 4: Adenosyl cobinamide => Adenosyl cobinamide phosphate. Adenosyl cobinamide + ATP <=> Adenosyl cobinamide phosphate + ADP (R05221, EC 2.7.1.156). Catalysed by adenosylcobinamide kinase / adenosylcobinamide-phosphate guanylyltransferase: KC8_14040. Alternatively: Adenosyl cobinamide + GTP <=> Adenosyl cobinamide phosphate + GDP (R06558, EC 2.7.1.156). Catalysed by adenosylcobinamide kinase / adenosylcobinamide-phosphate guanylyltransferase: KC8_14040.
  Alternative to steps 3-4: Adenosyl cobyrinate hexaamide => Adenosyl cobinamide phosphate. Adenosyl cobyrinate hexaamide + D-1-Aminopropan-2-ol O-phosphate + ATP <=> Adenosyl cobinamide phosphate + ADP + Orthophosphate (R06529, EC 6.3.1.10). Catalysed by cobalamin biosynthesis protein CobC: KC8_09690; adenosylcobinamide-phosphate synthase: KC8_09695.
Step 5: Adenosyl cobinamide phosphate => Adenosine-GDP-cobinamide. Adenosyl cobinamide phosphate + GTP <=> Adenosine-GDP-cobinamide + Diphosphate (R05222, EC 2.7.7.62). Catalysed by adenosylcobinamide kinase / adenosylcobinamide-phosphate guanylyltransferase: KC8_14040.
Step 6: New starting compound: Dimethylbenzimidazole => N1-(5-Phospho-alpha-D-ribosyl)-5,6-dimethylbenzimidazole. Nicotinate D-ribonucleotide + Dimethylbenzimidazole <=> Nicotinate + N1-(5-Phospho-alpha-D-ribosyl)-5,6-dimethylbenzimidazole + H+ (R04148, EC 2.4.2.21). Catalysed by nicotinate-nucleotide--dimethylbenzimidazole phosphoribosyltransferase: KC8_18050.
Step 7: N1-(5-Phospho-alpha-D-ribosyl)-5,6-dimethylbenzimidazole => alpha-Ribazole. N1-(5-Phospho-alpha-D-ribosyl)-5,6-dimethylbenzimidazole + H2O <=> alpha-Ribazole + Orthophosphate (R04594, EC 3.1.3.73). Catalysed by alpha-ribazole phosphatase: KC8_18045.
Step 8: Adenosine-GDP-cobinamide + alpha-Ribazole => Cobamide coenzyme. Cobamide coenzyme + GMP <=> Adenosine-GDP-cobinamide + alpha-Ribazole (R05223, EC 2.7.8.26). Catalysed by adenosylcobinamide-GDP ribazoletransferase: KC8_18040.

Heme biosynthesis, plants and bacteria, glutamate => heme (module M00121, partly present)
Step 1: L-Glutamate => L-Glutamyl-tRNA(Glu). tRNA(Glu) + L-Glutamate + ATP <=> L-Glutamyl-tRNA(Glu) + Diphosphate + AMP (R05578, EC 6.1.1.17). Catalysed by glutamyl-tRNA synthetase: KC8_04795, KC8_14385.
Step 2: L-Glutamyl-tRNA(Glu) => (S)-4-Amino-5-oxopentanoate. Reaction R04109. No gene is listed for this step.
Step 3: (S)-4-Amino-5-oxopentanoate => 5-Aminolevulinate. Reaction R02272. No gene is listed for this step.
Step 4: 5-Aminolevulinate => Porphobilinogen. 2 5-Aminolevulinate <=> Porphobilinogen + 2 H2O (R00036, EC 4.2.1.24). Catalysed by porphobilinogen synthase: KC8_10150.
Step 5: Porphobilinogen => Hydroxymethylbilane. 4 Porphobilinogen + H2O <=> Hydroxymethylbilane + 4 Ammonia (R00084, EC 2.5.1.61). Catalysed by hydroxymethylbilane synthase: KC8_14640.
Step 6: Hydroxymethylbilane => Uroporphyrinogen III. Hydroxymethylbilane <=> Uroporphyrinogen III + H2O (R03165, EC 4.2.1.75). Catalysed by uroporphyrinogen-III synthase: KC8_14645.
Step 7: Uroporphyrinogen III => Coproporphyrinogen III. Uroporphyrinogen III <=> Coproporphyrinogen III + 4 CO2 (R03197, EC 4.1.1.37). Catalysed by uroporphyrinogen decarboxylase: KC8_12630.
Step 8: Coproporphyrinogen III => Protoporphyrinogen IX. Coproporphyrinogen III + Oxygen <=> Protoporphyrinogen IX + 2 CO2 + 2 H2O (R03220, EC 1.3.3.3). Catalysed by coproporphyrinogen III oxidase: KC8_07780. Alternatively: Coproporphyrinogen III + 2 S-Adenosyl-L-methionine <=> Protoporphyrinogen IX + 2 CO2 + 2 L-Methionine + 2 5'-Deoxyadenosine (R06895, EC 1.3.98.3). Catalysed by oxygen-independent coproporphyrinogen III oxidase: KC8_16730.
Step 9: Protoporphyrinogen IX => Protoporphyrin. Protoporphyrinogen IX + 3 Acceptor <=> Protoporphyrin + 3 Reduced acceptor (R12605, EC 1.3.99.-). Catalysed by protoporphyrinogen IX oxidase: KC8_12625.
Step 10: Protoporphyrin => Heme. Protoporphyrin + Fe2+ <=> Heme + 2 H+ (R00310, EC 4.98.1.1). Catalysed by protoporphyrin/coproporphyrin ferrochelatase: KC8_08575.

Siroheme biosynthesis, glutamyl-tRNA => siroheme (module M00846, partly present)
Step 1: L-Glutamyl-tRNA(Glu) => (S)-4-Amino-5-oxopentanoate. Reaction R04109. No gene is listed for this step.
Step 2: (S)-4-Amino-5-oxopentanoate => 5-Aminolevulinate. Reaction R02272. No gene is listed for this step.
Step 3: 5-Aminolevulinate => Porphobilinogen. Reaction R00036 (KC8_10150), as in step 4 of module M00121.
Step 4: Porphobilinogen => Hydroxymethylbilane. Reaction R00084 (KC8_14640), as in step 5 of module M00121.
Step 5: Hydroxymethylbilane => Uroporphyrinogen III. Reaction R03165 (KC8_14645), as in step 6 of module M00121.
Step 6: Uroporphyrinogen III => Precorrin 2. 2 S-Adenosyl-L-methionine + Uroporphyrinogen III <=> 2 S-Adenosyl-L-homocysteine + Precorrin 2 (R03194, EC 2.1.1.107). Catalysed by uroporphyrin-III C-methyltransferase / precorrin-2 dehydrogenase / sirohydrochlorin ferrochelatase: KC8_13030; uroporphyrin-III C-methyltransferase: KC8_00590, KC8_01330.
Step 7: Precorrin 2 => Sirohydrochlorin. Precorrin 2 + NAD+ <=> Sirohydrochlorin + NADH + H+ (R03947, EC 1.3.1.76). Catalysed by uroporphyrin-III C-methyltransferase / precorrin-2 dehydrogenase / sirohydrochlorin ferrochelatase: KC8_13030.
Step 8: Sirohydrochlorin => Siroheme. Siroheme + 2 H+ <=> Fe2+ + Sirohydrochlorin (R02864, EC 4.99.1.4). Catalysed by uroporphyrin-III C-methyltransferase / precorrin-2 dehydrogenase / sirohydrochlorin ferrochelatase: KC8_13030.

Further reactions
  Hydrogenobyrinate a,c diamide => Cob(II)yrinate a,c diamide. Hydrogenobyrinate a,c diamide + Cobalt ion + ATP + H2O <=> Cob(II)yrinate a,c diamide + Orthophosphate + ADP + H+ (R05227, EC 6.6.1.2). Catalysed by cobaltochelatase CobN: KC8_10930; cobaltochelatase CobS: KC8_09275; cobaltochelatase CobT: KC8_09270.
  Coproporphyrin III => Fe-coproporphyrin III. Fe-coproporphyrin III + 2 H+ <=> Coproporphyrin III + Fe2+ (R11329, EC 4.99.1.9). Catalysed by protoporphyrin/coproporphyrin ferrochelatase: KC8_08575.
  Glycine => 5-Aminolevulinate. Succinyl-CoA + Glycine <=> 5-Aminolevulinate + CoA + CO2 (R00830, EC 2.3.1.37). Catalysed by 5-aminolevulinate synthase: KC8_17280.
  Cob(I)yrinate a,c diamide => Adenosyl cobyrinate a,c diamide. Cob(I)yrinate a,c diamide + ATP <=> Adenosyl cobyrinate a,c diamide + Triphosphate (R05220, EC 2.5.1.17). Catalysed by cob(I)alamin adenosyltransferase: KC8_11620; cob(I)alamin adenosyltransferase: KC8_10935.
  Uroporphyrinogen I => Coproporphyrinogen I. Uroporphyrinogen I <=> Coproporphyrinogen I + 4 CO2 (R04972, EC 4.1.1.37). Catalysed by uroporphyrinogen decarboxylase: KC8_12630.
  Fe2+ => Fe3+. Oxygen + 4 Fe2+ + 4 H+ <=> 4 Fe3+ + 2 H2O (R00078, EC 1.16.3.1). Catalysed by bacterioferritin: KC8_09230.
  Heme => Heme O. Heme + H2O + trans,trans-Farnesyl diphosphate <=> Heme O + Diphosphate (R07411, EC 2.5.1.141). Catalysed by heme o synthase: KC8_10720.
  Heme O => Heme A. Heme O + H2O + 2 Acceptor <=> Heme A + 2 Reduced acceptor (R07412, EC 1.17.99.9). Catalysed by heme a synthase: KC8_06905.
  Cob(I)alamin => Cobamide coenzyme. ATP + Cob(I)alamin <=> Triphosphate + Cobamide coenzyme (R01492, EC 2.5.1.17). Catalysed by cob(I)alamin adenosyltransferase: KC8_11620; cob(I)alamin adenosyltransferase: KC8_10935.
  Cobinamide => Adenosyl cobinamide. ATP + Cobinamide <=> Triphosphate + Adenosyl cobinamide (R07268, EC 2.5.1.17). Catalysed by cob(I)alamin adenosyltransferase: KC8_11620; cob(I)alamin adenosyltransferase: KC8_10935.

Compounds on the reference map, across all species
L-Glutamate; Heme; Glycine; L-Threonine; Cobamide coenzyme; 5-Aminolevulinate; Bilirubin; Biliverdin; Cytochrome c; Cob(II)alamin; Siroheme; Cob(I)alamin; Porphobilinogen; Aquacob(III)alamin; Hydroxymethylbilane; Uroporphyrinogen III; Protoporphyrinogen IX; Hemoglobin; Chlorophyllide; Protoporphyrin; Precorrin 2; Uroporphyrin III; 4,5-Dioxopentanoate; Cyanocobalamin; Protochlorophyllide; L-Glutamyl-tRNA(Glu); Transferrin[Fe(II)]2; Dimethylbenzimidazole; Transferrin[Fe(III)]2; (R)-1-Aminopropan-2-ol; Coproporphyrinogen III; Aminoimidazole ribotide; Magnesium protoporphyrin; (S)-4-Amino-5-oxopentanoate; D-1-Aminopropan-2-ol O-phosphate; Magnesium protoporphyrin monomethyl ester; N1-(5-Phospho-alpha-D-ribosyl)-5,6-dimethylbenzimidazole; Chlorophyll a; Chlorophyll b; Uroporphyrinogen I; Uroporphyrin I; Coproporphyrinogen I; Coproporphyrin I; Coproporphyrin III; Precorrin 3A; Cobyrinate; Cobinamide; alpha-Ribazole; Coenzyme F430; Sirohydrochlorin; Apoferritin; Apotransferrin; Oxyhemoglobin; Myoglobin; Cytochrome a; Catalase; Peroxidase; (3Z)-Phycocyanobilin; Bilirubin beta-diglucuronide; L-Urobilinogen; I-Urobilinogen; D-Urobilinogen; L-Urobilin; Urobilin; D-Urobilin; Pheophytin a; Bacteriopheophytin; (3Z)-Phycoerythrobilin; (3Z)-Phytochromobilin; Precorrin 6Y; Precorrin 6X; Hydrogenobyrinate; Precorrin 3B; Precorrin 4; Precorrin 8X; Precorrin 5; Hydrogenobyrinate a,c diamide; Cob(II)yrinate a,c diamide; Cob(I)yrinate a,c diamide; Adenosyl cobyrinate a,c diamide; Adenosyl cobyrinate hexaamide; Adenosyl cobinamide; Adenosyl cobinamide phosphate; Adenosine-GDP-cobinamide; Bacteriochlorophyll a; Bacteriochlorophyll b; Cobalt-sirohydrochlorin; Cobalt-precorrin 4; Cobalt-precorrin 6; Cobalt-dihydro-precorrin 6; Cobalt-precorrin 8; 15,16-Dihydrobiliverdin; 13(1)-Hydroxy-magnesium-protoporphyrin IX 13-monomethyl ester; 13(1)-Oxo-magnesium-protoporphyrin IX 13-monomethyl ester; Divinylprotochlorophyllide; Divinyl chlorophyllide a; Divinylchlorophyll a; Zn-Bacteriochlorophyll a; L-Threonine O-3-phosphate; Fe2+; Fe3+; Heme A; Heme O; Cobalt-precorrin 5A; Cobalt-precorrin 5B; Cobalt-precorrin 7; 7(1)-Hydroxychlorophyllide a; Chlorophyllide b; Cobalt-factor III; Pheophorbide a; Red chlorophyll catabolite; Pyropheophorbide a; Primary fluorescent chlorophyll catabolite; 7(1)-Hydroxychlorophyll a; 3-Vinylbacteriochlorophyllide a; 3-Hydroxyethylbacteriochlorophyllide a; 3-Hydroxyethylchlorophyllide a; Bacteriochlorophyllide a; Bacteriochlorophyllide b; 8-Ethyl-12-methyl-3-vinylbacteriochlorophyllide d; Bacteriochlorophyllide d; Bacteriochlorophyllide c; Bacteriochlorophyll d; Bacteriochlorophyll c; Ferritin; 5-Oxo-delta-bilirubin; Geranylgeranyl bacteriochlorophyllide a; Fe-coproporphyrin III; 8,12-Diethyl-3-vinylbacteriochlorophyllide d; 12-Ethyl-8-propyl-3-vinylbacteriochlorophyllide d; 12-Ethyl-8-isobutyl-3-vinylbacteriochlorophyllide d; 8-Ethyl-12-methylbacteriochlorophyllide d; 8,12-Diethylbacteriochlorophyllide d; 12-Ethyl-8-propylbacteriochlorophyllide d; 12-Ethyl-8-isobutylbacteriochlorophyllide d; Geranylgeranyl bacteriochlorophyllide b; Nickel-sirohydrochlorin; Nickel-sirohydrochlorin a,c-diamide; 15,17(3)-Seco-F430-17(3)-acid; Bacteriochlorophyllide e; Biliverdin-IX-delta; Biliverdin-IX-beta; 5-Hydroxybenzimidazole; 12,18-Didecarboxysiroheme; Dihydro-heme d1; Heme d1; 5-Methoxybenzimidazole; 5-Methoxy-6-methylbenzimidazole

Modules complete in this genome
  Cobalamin biosynthesis, cobyrinate a,c-diamide => cobalamin (M00122)

Related pathways
  Purine metabolism; Alanine, aspartate and glutamate metabolism; Glycine, serine and threonine metabolism; Riboflavin metabolism
